Organism: Fusarium poae. Proteins placed by automatic annotation (unreviewed entries).

Member: sulfate adenylyltransferase (EC 2.7.7.4); adenylyl-sulfate kinase (EC 2.7.1.25). Genes: MET3 (FPOA_04548, A0A1B8AU55)
  sulfate + ATP + H(+) = adenosine 5'-phosphosulfate + diphosphate [RHEA:18133]
  adenosine 5'-phosphosulfate + ATP = 3'-phosphoadenylyl sulfate + ADP + H(+) [RHEA:24152]

Pathway: sulfate assimilation (sulfur metabolism) in Fusarium poae.
